Organism: Paenibacillus thalictri. Proteins placed by automatic annotation (unreviewed entries).

Member: pyridoxal 5'-phosphate synthase (glutamine hydrolyzing) (EC 4.3.3.6). Genes: pdxS (EYB31_39465, A0A4V2J2X6)
  aldehydo-D-ribose 5-phosphate + D-glyceraldehyde 3-phosphate + L-glutamine = pyridoxal 5'-phosphate + L-glutamate + phosphate + 3 H2O + H(+) [RHEA:31507]
Member: pyridoxal 5'-phosphate synthase (glutamine hydrolyzing) (EC 4.3.3.6); glutaminase (EC 3.5.1.2). Genes: pdxT (EYB31_39470, A0A4Q9DEB9)
  aldehydo-D-ribose 5-phosphate + D-glyceraldehyde 3-phosphate + L-glutamine = pyridoxal 5'-phosphate + L-glutamate + phosphate + 3 H2O + H(+) [RHEA:31507]
  L-glutamine + H2O = L-glutamate + NH4(+) [RHEA:15889]

Pathway: pyridoxal 5'-phosphate biosynthesis (cofactor biosynthesis) in Paenibacillus thalictri.
